EMBL GEMs Frischella perrara PEB0191: Nucleotide Salvage Pathway
Organism: Frischella perrara PEB0191
104 reactions and 45 genes.
The model file names no subsystems; reactions are grouped by the subsystem or pathway that their identifiers have in BiGG, VMH, KEGG or MetaCyc, so a group may be only a fragment of its pathway.

- 2',3'-Cyclic UMP + H2O => 3'-UMP + H+ in the periplasm. 2',3'-cyclic-nucleotide phosphodiesterase (UMP) (periplasm) (EC 3.1.4.16), encoded by WP_039106930.1.
- 3'-UMP + H2O => Phosphate + Uridine in the periplasm. 3'-nucleotidase (UMP) (periplasm) (EC 3.1.3.6), encoded by WP_039106930.1.
- 2',3'-Cyclic CMP + H2O => 3'-cmp + H+ in the periplasm. 2',3'-cyclic-nucleotide phosphodiesterase (CMP) (periplasm) (EC 3.1.4.16), encoded by WP_039106930.1.
- 3'-cmp + H2O => Cytidine + Phosphate in the periplasm. 3'-nucleotidase (CMP) (periplasm) (EC 3.1.3.6), encoded by WP_039106930.1.
- 2',3'-Cyclic AMP + H2O => 3'-AMP + H+ in the periplasm. 2',3'-cyclic-nucleotide phosphodiesterase (AMP) (periplasm) (EC 3.1.4.16), encoded by WP_039106930.1.
- 3'-AMP + H2O => Adenosine + Phosphate in the periplasm. 3'-nucleotidase (AMP) (periplasm) (EC 3.1.3.6), encoded by WP_039106930.1.
- 2',3'-Cyclic GMP + H2O => 3'-GMP + H+ in the periplasm. 2',3'-cyclic-nucleotide phosphodiesterase (GMP) (periplasm) (EC 3.1.4.16), encoded by WP_039106930.1.
- 3'-GMP + H2O => Guanosine + Phosphate in the periplasm. 3'-nucleotidase (GMP) (periplasm) (EC 3.1.3.6), encoded by WP_039106930.1.
- AMP + ATP <=> 2 ADP in the cytosol. Adenylate kinase (EC 2.7.4.3), encoded by WP_039105920.1.
- AMP + GTP <=> ADP + GDP in the cytosol. Adentylate kinase (GTP) (EC 2.7.4.4), encoded by WP_039105920.1.
- ATP => CAMP + Diphosphate in the cytosol. Adenylate cyclase (EC 4.6.1.1), encoded by WP_052236873.1.
- CAMP + H2O => AMP + H+ in the cytosol. 3',5'-cyclic-nucleotide phosphodiesterase (EC 3.1.4.53), no gene assigned.
- Adenosine + ATP => ADP + AMP + H+ in the cytosol. Adenosine kinase (EC 2.7.1.74), encoded by WP_039105920.1.
- 2 ATP + H+ => P1,P4-Bis(5'-adenosyl) tetraphosphate + Diphosphate in the cytosol. Ap4A synthetase (EC 2.7.7), encoded by WP_039103175.1.
- P1,P4-Bis(5'-adenosyl) tetraphosphate + H2O => 2 ADP + 2 H+ in the cytosol. Ap4A hydrolase (EC 3.6.1.41), encoded by WP_039104911.1.
- ATP + H+ + H2O => ITP + Ammonium in the cytosol. ATP amine hydrolysis (spontaneous) (EC 3.5.4.18), spontaneous (no gene).
- AMP + ITP <=> ADP + IDP in the cytosol. Adentylate kinase (ITP), encoded by WP_039105920.1.
- H2O + ITP => H+ + IDP + Phosphate in the cytosol. Nucleoside-triphosphatase (ITP) (EC 3.6.1.5), encoded by WP_039105571.1.
- H2O + ITP => H+ + IMP + Diphosphate in the cytosol. Nucleoside triphosphate pyrophosphorylase (itp) (EC 3.6.1.8), encoded by WP_039103948.1.
- Cytosine + H+ + H2O => Ammonium + Uracil in the cytosol. Cytosine deaminase (EC 3.5.4.1), encoded by WP_039103579.1.
- Deoxyuridine + Phosphate <=> 2-Deoxy-D-ribose 1-phosphate + Uracil in the cytosol. Deoxyuridine phosphorylase (EC 2.4.2.4), encoded by WP_039105180.1 or WP_039105263.1 or WP_039105296.1.
- Deoxyadenosine + Phosphate <=> 2-Deoxy-D-ribose 1-phosphate + Adenine in the cytosol. Purine-nucleoside phosphorylase (Deoxyadenosine) (EC 2.4.2.1), encoded by WP_039105180.1 or WP_039105296.1.
- Deoxyguanosine + Phosphate <=> 2-Deoxy-D-ribose 1-phosphate + Guanine in the cytosol. Purine-nucleoside phosphorylase (Deoxyguanosine) (EC 2.4.2.4), encoded by WP_039105180.1 or WP_039105296.1.
- Deoxyinosine + Phosphate <=> 2-Deoxy-D-ribose 1-phosphate + Hypoxanthine in the cytosol. Purine-nucleoside phosphorylase (Deoxyinosine) (EC 2.4.2.4), encoded by WP_039105180.1 or WP_039105296.1.
- Phosphate + Thymidine <=> 2-Deoxy-D-ribose 1-phosphate + Thymine in the cytosol. Thymidine phosphorylase (EC 2.4.2.4), encoded by WP_039105263.1.
- Hypoxanthine + 5-Phospho-alpha-D-ribose 1-diphosphate => IMP + Diphosphate in the cytosol. Hypoxanthine phosphoribosyltransferase (Hypoxanthine) (EC 2.4.2.8), encoded by WP_039104047.1 or WP_082018265.1.
- Inosine + Phosphate <=> Hypoxanthine + Alpha-D-Ribose 1-phosphate in the cytosol. Purine-nucleoside phosphorylase (Inosine) (EC 2.4.2.15), encoded by WP_039105180.1 or WP_039105296.1.
- Adenosine + Phosphate <=> Adenine + Alpha-D-Ribose 1-phosphate in the cytosol. Purine-nucleoside phosphorylase (Adenosine) (EC 2.4.2.1), encoded by WP_039105180.1 or WP_039105296.1.
- Adenine + H+ + H2O => Hypoxanthine + Ammonium in the cytosol. Adenine deaminase (EC 3.5.4.2), encoded by WP_039106818.1 or WP_039106820.1.
- Adenine + 5-Phospho-alpha-D-ribose 1-diphosphate => AMP + Diphosphate in the cytosol. Adenine phosphoribosyltransferase (EC 2.4.2.8), encoded by WP_039104728.1.
- Guanosine + Phosphate <=> Guanine + Alpha-D-Ribose 1-phosphate in the cytosol. Purine-nucleoside phosphorylase (Guanosine) (EC 2.4.2.15), encoded by WP_039105180.1 or WP_039105296.1.
- Guanine + 5-Phospho-alpha-D-ribose 1-diphosphate => GMP + Diphosphate in the cytosol. Guanine phosphoribosyltransferase (EC 2.4.2.8), encoded by WP_039104047.1 or WP_082018265.1.
- ATP + GMP <=> ADP + GDP in the cytosol. Guanylate kinase (GMP:ATP) (EC 2.7.4.8), encoded by WP_039103673.1.
- Phosphate + Xanthosine <=> Alpha-D-Ribose 1-phosphate + Xanthine in the cytosol. Purine-nucleoside phosphorylase (Xanthosine) (EC 2.4.2.1), encoded by WP_039105180.1 or WP_039105296.1.
- Phosphate + Uridine <=> Alpha-D-Ribose 1-phosphate + Uracil in the cytosol. Pyrimidine-nucleoside phosphorylase (uracil) (EC 2.4.2.3), encoded by WP_039105263.1.
- 5-Phospho-alpha-D-ribose 1-diphosphate + Uracil => Diphosphate + UMP in the cytosol. Uracil phosphoribosyltransferase (EC 2.4.2.9), encoded by WP_039106333.1.
- H2O + UMP => Phosphate + Uridine in the cytosol. 5'-nucleotidase (UMP) (EC 3.1.3.5), encoded by WP_039104835.1.
- ATP + UMP <=> ADP + UDP in the cytosol. UMP kinase (EC 2.7.4.4), encoded by WP_039104163.1 or WP_039105950.1.
- 5-Phospho-alpha-D-ribose 1-diphosphate + Xanthine => Diphosphate + Xanthosine 5'-phosphate in the cytosol. Xanthine phosphoribosyltransferase (EC 2.4.2.8), encoded by WP_082018265.1.
- ATP + CMP <=> ADP + CDP in the cytosol. Cytidylate kinase (CMP) (EC 2.7.4.25), encoded by WP_039104163.1.
- ATP + CDP <=> ADP + CTP in the cytosol. Nucleoside-diphosphate kinase (ATP:CDP) (EC 2.7.4.6), encoded by WP_039105920.1.
- CTP + H2O => CDP + H+ + Phosphate in the cytosol. Nucleoside-triphosphatase (CTP) (EC 3.6.1.5), encoded by WP_039105571.1.
- CDP + Reduced thioredoxin => DCDP + H2O + Oxidized thioredoxin in the cytosol. Ribonucleoside-diphosphate reductase (CDP) (EC 1.17.4.1), encoded by WP_039105121.1 or (WP_039105479.1 and WP_039105481.1) or (WP_039105121.1 and WP_039105479.1 and WP_039105481.1) or (WP_039105188.1 and WP_039105479.1 and WP_039105481.1).
- ATP + DCMP <=> ADP + DCDP in the cytosol. Cytidylate kinase (dCMP) (EC 2.7.4.25), encoded by WP_039104163.1.
- ATP + DCDP <=> ADP + DCTP in the cytosol. Nucleoside-diphosphate kinase (ATP:dCDP) (EC 2.7.4.6), encoded by WP_039105920.1.
- DCTP + H+ + H2O => DUTP + Ammonium in the cytosol. DCTP deaminase (EC 3.5.4.13), encoded by WP_039103500.1.
- DUTP + H2O => DUMP + H+ + Diphosphate in the cytosol. DUTP diphosphatase (EC 3.6.1.23), encoded by WP_039106217.1.
- DUMP + H2O => Deoxyuridine + Phosphate in the cytosol. 5'-nucleotidase (dUMP) (EC 3.1.3.89), encoded by WP_039104835.1 or WP_039105318.1.
- DUMP + 5,10-Methylenetetrahydrofolate => 7,8-Dihydrofolate + DTMP in the cytosol. Thymidylate synthase (EC 2.1.1.45), encoded by WP_039103272.1.
- ATP + DTMP <=> ADP + DTDP in the cytosol. DTMP kinase (EC 2.7.4.9), encoded by WP_039105086.1.
- ATP + DTDP <=> ADP + DTTP in the cytosol. Nucleoside-diphosphate kinase (ATP:dTDP) (EC 2.7.4.6), encoded by WP_039105920.1.
- DTTP + H2O => DTMP + H+ + Diphosphate in the cytosol. Nucleoside triphosphate pyrophosphorylase (dttp) (EC 3.6.1.19), encoded by WP_039103760.1.
- DTMP + H2O => Phosphate + Thymidine in the cytosol. 5'-nucleotidase (dTMP) (EC 3.1.3.89), encoded by WP_039104835.1 or WP_039105318.1.
- ATP + DUMP <=> ADP + DUDP in the cytosol. Uridylate kinase (dUMP) (EC 2.7.4.9), encoded by WP_039105950.1.
- ATP + DUDP <=> ADP + DUTP in the cytosol. Nucleoside-diphosphate kinase (ATP:dUDP) (EC 2.7.4.6), encoded by WP_039105920.1.
- DCTP + H2O => DCMP + H+ + Diphosphate in the cytosol. Nucleoside triphosphate pyrophosphorylase (dctp) (EC 3.6.1.65), encoded by WP_039103760.1.
- DCMP + H2O => Deoxycytidine + Phosphate in the cytosol. 5'-nucleotidase (dCMP) (EC 3.1.3.89), encoded by WP_039105318.1.
- Deoxycytidine + H+ + H2O => Deoxyuridine + Ammonium in the cytosol. Deoxycytidine deaminase (EC 3.5.4.5), no gene assigned.
- CTP + H2O => CMP + H+ + Diphosphate in the cytosol. Nucleoside triphosphate pyrophosphorylase (ctp) (EC 3.6.1.8), encoded by WP_039103760.1.
- CTP + Reduced thioredoxin => DCTP + H2O + Oxidized thioredoxin in the cytosol. Ribonucleoside triphosphate reductase  CTP (EC 1.17.4.2), encoded by WP_039103655.1.
- CTP + Flavodoxin (reduced) - obsolete => DCTP + H2O + Flavodoxin (oxidized) - obsolete in the cytosol. Ribonucleoside-triphosphate reductase (CTP) (flavodoxin), encoded by WP_039103655.1 and WP_039105060.1.
- CTP + 2 Flavodoxin reduced + 2 H+ => DCTP + 2 Flavodoxin semi oxidized + H2O in the cytosol. Ribonucleoside-triphosphate reductase (CTP) (flavodoxin), encoded by WP_039103655.1 and WP_039105060.1.
- 2 GTP => 2 Diphosphate + Cyclic diguanosine monophosphate in the cytosol. Diguanylate cyclase, encoded by WP_039103189.1 or WP_039103814.1 or WP_039104026.1 or WP_039105324.1 or WP_039105963.1 or WP_052236888.1.
- GTP + H+ + H2O => Ammonium + XTP in the cytosol. GTP amine hydrolysis (spontaneous), spontaneous (no gene).
- H2O + XTP => H+ + Diphosphate + Xanthosine 5'-phosphate in the cytosol. Nucleoside triphosphate pyrophosphorylase (xtp) (EC 3.6.1.66), encoded by WP_039103948.1.
- H2O + 5-Phosphoguanylyl(3->5)guanosine => 2 GMP + H+ in the cytosol. Linear diguanylate phosphodiesterase, no gene assigned.
- H+ + Malonate semialdehyde + NADPH => 3-Hydroxypropanoate + NADP+ in the cytosol. Malonic semialdehyde reductase (EC 1.1.1.298), encoded by WP_039105684.1.
- ATP + GDP <=> ADP + GTP in the cytosol. Nucleoside-diphosphate kinase (ATP:GDP) (EC 2.7.4.6), encoded by WP_039105920.1.
- ATP + UDP <=> ADP + UTP in the cytosol. Nucleoside-diphosphate kinase (ATP:UDP) (EC 2.7.4.6), encoded by WP_039105920.1.
- H2O + UTP => H+ + Diphosphate + UMP in the cytosol. Nucleoside triphosphate pyrophosphorylase (utp) (EC 3.6.1.8), encoded by WP_039103760.1.
- Reduced thioredoxin + UTP => DUTP + H2O + Oxidized thioredoxin in the cytosol. Ribonucleoside triphosphate reductase  UTP (EC 1.17.4.2), encoded by WP_039103655.1.
- UTP + Flavodoxin (reduced) - obsolete => DUTP + H2O + Flavodoxin (oxidized) - obsolete in the cytosol. Ribonucleoside-triphosphate reductase (UTP) (flavodoxin), encoded by WP_039103655.1 and WP_039105060.1.
- 2 Flavodoxin reduced + 2 H+ + UTP => DUTP + 2 Flavodoxin semi oxidized + H2O in the cytosol. Ribonucleoside-triphosphate reductase (UTP) (flavodoxin), encoded by WP_039103655.1 and WP_039105060.1.
- ATP + H+ + Nicotinate D-ribonucleotide <=> Deamino-NAD+ + Diphosphate in the cytosol. Nicotinate-nucleotide adenylyltransferase (EC 2.7.7.18), encoded by WP_039103685.1.
- H2O + IMP => Inosine + Phosphate in the periplasm. 5'-nucleotidase (IMP) (EC 3.1.3.5), no gene assigned.
- DIMP + H2O => Deoxyinosine + Phosphate in the periplasm. 5'-nucleotidase (dIMP) (periplasm), no gene assigned.
- AMP + H2O => Adenosine + Phosphate in the periplasm. 5'-nucleotidase (AMP) (EC 3.1.3.5), no gene assigned.
- DGMP + H2O => Deoxyguanosine + Phosphate in the periplasm. 5'-nucleotidase (dGMP) (EC 3.1.3.89), no gene assigned.
- GTP + H2O => GDP + H+ + Phosphate in the cytosol. Nucleoside-triphosphatase (GTP) (EC 3.6.5.6), encoded by WP_039105571.1.
- GTP + H2O => GDP + H+ + Phosphate in the periplasm. Nucleoside-triphosphatase (GTP) (periplasm) (EC 3.6.5.6), no gene assigned.
- GTP + H2O => GMP + H+ + Diphosphate in the cytosol. Nucleoside triphosphate pyrophosphorylase (gtp) (EC 3.6.1.8), encoded by WP_039103381.1 or WP_039103760.1.
- ATP + H2O => AMP + H+ + Diphosphate in the cytosol. Nucleoside triphosphate pyrophosphorylase (atp) (EC 3.6.1.8), encoded by WP_039103760.1.
- GTP + H2O => Guanosine + Inorganic triphosphate in the cytosol. Nucleoside triphosphate tripolyhydrolase, encoded by WP_039105110.1.
- ADP + Reduced thioredoxin => DADP + H2O + Oxidized thioredoxin in the cytosol. Ribonucleoside-diphosphate reductase (ADP) (EC 1.17.4.1), encoded by WP_039105121.1 or (WP_039105479.1 and WP_039105481.1) or (WP_039105121.1 and WP_039105479.1 and WP_039105481.1) or (WP_039105188.1 and WP_039105479.1 and WP_039105481.1).
- ATP + DAMP <=> ADP + DADP in the cytosol. Deoxyadenylate kinase (EC 2.7.4.3), encoded by WP_039103635.1 or WP_039105920.1.
- ATP + DADP <=> ADP + DATP in the cytosol. Nucleoside-diphosphate kinase (ATP:dADP) (EC 2.7.4.6), encoded by WP_039105920.1.
- DATP + H+ + H2O => DITP + Ammonium in the cytosol. DATP amine hydrolysis (spontaneous), spontaneous (no gene).
- DITP + H2O => DIMP + H+ + Diphosphate in the cytosol. Nucleoside triphosphate pyrophosphorylase (ditp) (EC 3.6.1.66), encoded by WP_039103948.1.
- DIMP + H2O => Deoxyinosine + Phosphate in the cytosol. 5'-nucleotidase (dIMP), encoded by WP_039105318.1.
- DATP + H2O => DAMP + H+ + Diphosphate in the cytosol. Nucleoside triphosphate pyrophosphorylase (datp) (EC 3.6.1.19), encoded by WP_039103760.1 or WP_039104846.1.
- DAMP + H2O => Deoxyadenosine + Phosphate in the cytosol. 5'-nucleotidase (dAMP) (EC 3.1.3.89), encoded by WP_039105318.1.
- GDP + Reduced thioredoxin => DGDP + H2O + Oxidized thioredoxin in the cytosol. Ribonucleoside-diphosphate reductase (GDP) (EC 1.17.4.1), encoded by WP_039105121.1 or (WP_039105479.1 and WP_039105481.1) or (WP_039105121.1 and WP_039105479.1 and WP_039105481.1) or (WP_039105188.1 and WP_039105479.1 and WP_039105481.1).
- ATP + DGMP <=> ADP + DGDP in the cytosol. Deoxyguanylate kinase (dGMP:ATP) (EC 2.7.4.8), encoded by WP_039103673.1.
- ATP + DGDP <=> ADP + DGTP in the cytosol. Nucleoside-diphosphate kinase (ATP:dGDP) (EC 2.7.4.6), encoded by WP_039105920.1.
- DGTP + H2O => DGMP + H+ + Diphosphate in the cytosol. Nucleoside triphosphate pyrophosphorylase (dgtp) (EC 3.6.1.19), encoded by WP_039103381.1 or WP_039103760.1.
- DGMP + H2O => Deoxyguanosine + Phosphate in the cytosol. 5'-nucleotidase (dGMP) (EC 3.1.3.89), encoded by WP_039105318.1.
- DGTP + H2O => Deoxyguanosine + Inorganic triphosphate in the cytosol. Nucleoside triphosphate tripolyhydrolase (EC 3.1.5.1), encoded by WP_039105110.1.
- Reduced thioredoxin + UDP => DUDP + H2O + Oxidized thioredoxin in the cytosol. Ribonucleoside-diphosphate reductase (UDP) (EC 1.17.4.1), encoded by WP_039105121.1 or (WP_039105479.1 and WP_039105481.1) or (WP_039105121.1 and WP_039105479.1 and WP_039105481.1) or (WP_039105188.1 and WP_039105479.1 and WP_039105481.1).
- ATP + Reduced thioredoxin => DATP + H2O + Oxidized thioredoxin in the cytosol. Ribonucleoside triphosphate reductase  ATP (EC 1.17.4.2), encoded by WP_039103655.1.
- ATP + Flavodoxin (reduced) - obsolete => DATP + H2O + Flavodoxin (oxidized) - obsolete in the cytosol. Ribonucleoside-triphosphate reductase (ATP) (flavodoxin), encoded by WP_039103655.1 and WP_039105060.1.
- ATP + 2 Flavodoxin reduced + 2 H+ => DATP + 2 Flavodoxin semi oxidized + H2O in the cytosol. Ribonucleoside-triphosphate reductase (ATP) (flavodoxin), encoded by WP_039103655.1 and WP_039105060.1.
- GTP + Reduced thioredoxin => DGTP + H2O + Oxidized thioredoxin in the cytosol. Ribonucleoside triphosphate reductase  GTP (EC 1.17.4.2), encoded by WP_039103655.1.
- GTP + Flavodoxin (reduced) - obsolete => DGTP + H2O + Flavodoxin (oxidized) - obsolete in the cytosol. Ribonucleoside-triphosphate reductase (GTP) (flavodoxin), encoded by WP_039103655.1 and WP_039105060.1.
- 2 Flavodoxin reduced + GTP + 2 H+ => DGTP + 2 Flavodoxin semi oxidized + H2O in the cytosol. Ribonucleoside-triphosphate reductase (GTP) (flavodoxin), encoded by WP_039103655.1 and WP_039105060.1.

Genes: WP_039106930.1, WP_039106818.1, WP_039106820.1, WP_039105920.1, WP_052236873.1, WP_039104728.1, WP_039104911.1, WP_039103175.1, WP_039103579.1, WP_039104163.1, WP_039103635.1, WP_039103500.1, WP_039103673.1, WP_039103189.1, WP_039103814.1, WP_039104026.1, WP_039105324.1, WP_039105963.1, WP_052236888.1, WP_039105086.1, WP_039105180.1, WP_039105263.1, WP_039105296.1, WP_039106217.1, WP_039104047.1, WP_082018265.1, WP_039105684.1, WP_039103685.1, WP_039104835.1, WP_039105318.1, WP_039105571.1, WP_039103381.1, WP_039103760.1, WP_039103948.1, WP_039104846.1, WP_039105110.1, WP_039105121.1, WP_039105479.1, WP_039105481.1, WP_039105188.1, WP_039103655.1, WP_039105060.1, WP_039103272.1, WP_039105950.1, WP_039106333.1